Organism: Jejuia pallidilutea. Proteins placed by automatic annotation (unreviewed entries).

Member: nitrite reductase (cytochrome; ammonia-forming) (EC 1.7.2.2). Genes: nrfA (JCM19538_3079, A0A098LNK4)
  6 Fe(III)-[cytochrome c] + NH4(+) + 2 H2O = 6 Fe(II)-[cytochrome c] + nitrite + 8 H(+) [RHEA:13089]
Other members. Genes: JCM19538_1177 (A0A098LQS5)

Pathway: nitrate reduction (assimilation) (nitrogen metabolism) in Jejuia pallidilutea.
